Organism: Oryza sativa Japonica Group
Source: MapMan bin assignment (MapMan store resource 541)

Genes assigned to this bin (1):
- LOC4337557 (tubulin-folding cofactor E)

MapMan bin: Cytoskeleton organisation > actin and tubulin folding > post-CCT Tubulin folding pathway > TFC tubulin folding cofactors > cofactor (TFC-E)
Identifier: 20.3.3.1.5
Parent bin: Cytoskeleton organisation > actin and tubulin folding > post-CCT Tubulin folding pathway > TFC tubulin folding cofactors
